Organism: Paenibacillus protaetiae. Proteins placed by automatic annotation (unreviewed entries).

Member: starch synthase (EC 2.4.1.21). Genes: glgA (ET464_07545, A0A4P6F779)
  [(1->4)-alpha-D-glucosyl](n) + ADP-alpha-D-glucose = [(1->4)-alpha-D-glucosyl](n+1) + ADP + H(+) [RHEA:18189]

Pathway: glycogen biosynthesis (glycan biosynthesis) in Paenibacillus protaetiae.
